Pathway: Prion disease - Oryx dammah (scimitar-horned oryx)
KEGG pathway oda05020
Organism: Oryx dammah (scimitar-horned oryx) (Eukaryotes > Animals > Mammals > Artiodactyla)
Projected from a reference pathway through KEGG orthologs, so not all of it need apply to this organism.
Class: Human Diseases > Neurodegenerative disease

[Interactions and regulation (reference wiring, genes placed by orthology)]
  PRNP changes state to PRNP.
  PRNP binds NCAM1/NCAM2 and LAMC1.
  PRNP activates STIP1/120855145 [STIP1] and FYN.
  PRNP indirectly activates SOD1/120855806 [SOD1].
  PRNP indirectly inhibits BAX.
  STIP1/120855145 [STIP1] activates 3',5'-Cyclic AMP.
  3',5'-Cyclic AMP activates PRKACB/PRKACA.
  PRNP binds HSPA5.
  Calcium cation activates PPP3CA group (PPP3CA, PPP3CB, PPP3CC, PPP3R1, PPP3R2).
  PPP3CA group activates BAD by dephosphorylation.
  PRNP inhibits HSPA5.
  PRNP indirectly activates RYR1 group (RYR1, RYR3, 120860476 [RYR2], 120865404 [RYR2]) and ITPR1/ITPR2/ITPR3.
  HSPA5 inhibits EIF2AK3.
  EIF2AK3 activates EIF2S1.
  EIF2S1 activates ATF4.
  ATF4 induces expression of DDIT3.
  PRNP inhibits CACNA1B group (CACNA1B, CACNA1C, CACNA1D, CACNA1F, CACNA1S).
  PRNP inhibits the complex of PSMA6 group (PSMA6, PSMA2, PSMA4, PSMA7, PSMA8, PSMA5, PSMA1, PSMA3, PSMB6, PSMB7, PSMB3, PSMB2, PSMB5, PSMB1, PSMB4, 120853499 [PSMA2], 120856867 [PSMA4]) + PSMC2 group (PSMC2, PSMC1, PSMC6, PSMC3, PSMC5, PSMD2, PSMD1, PSMD3, PSMD9, PSMD12, PSMD11, PSMD6, PSMD7, PSMD13, PSMD4, PSMD14, PSMD8, ADRM1).
  APAF1 activates CASP9.
  CASP9 activates CASP3.
  120853102 [CYC] group (120853102 [CYC], 120868878 [CYC], 120869738 [CYC], 120879858 [CYC], 120881956 [CYC]) activates CASP9.
  PRNP changes state to PRNP.
  PRNP changes state to PRNP.
  PRNP indirectly activates NOTCH1.
  PRNP activates CAV1/CAV2/CAV3.
  CAV1/CAV2/CAV3 activates FYN.
  FYN activates PIK3CB group (PIK3CB, PIK3CA, PIK3CD, PIK3R2, PIK3R1, 120856226 [PIK3R1_2_3]).
  PIK3CB group activates PRKCD.
  PRKCD activates the complex of CYBB + 120872959 [CYBA] + NCF1 + NCF2 + RAC1/120858556 [RAC2]/120861180 [RAC2] + 120858568 [NCF4]/120861194 [NCF4].
  The complex of CYBB + 120872959 [CYBA] + NCF1 + NCF2 + RAC1/120858556 [RAC2]/120861180 [RAC2] + 120858568 [NCF4]/120861194 [NCF4] activates MAPK1/MAPK3/120882996 [ERK].
  The complex of CYBB + 120872959 [CYBA] + NCF1 + NCF2 + RAC1/120858556 [RAC2]/120861180 [RAC2] + 120858568 [NCF4]/120861194 [NCF4] activates Hydrogen peroxide/Superoxide.
  MAPK1/MAPK3/120882996 [ERK] activates CREB1 group (CREB1, ATF2, ATF4, CREB3L4, CREB3L3, CREB3L1, CREB3L2, CREB3, CREB5, ATF6B).
  CREB1 group induces expression of EGR1.
  EGR1 induces expression of CCL5.
  PRNP activates GSK3B and CSNK2A1/CSNK2A2.
  CSNK2A1/CSNK2A2 inhibits KIF5C group (KIF5C, KIF5A, KIF5B, KLC4, KLC3, KLC2, KLC1) by phosphorylation.
  GSK3B inhibits KIF5C group by phosphorylation.

[Genes]
  SDHA (120879266): succinate dehydrogenase [ubiquinone] flavoprotein subunit, mitochondrial [K00234; EC 1.3.5.1]
  SDHB (120854960): succinate dehydrogenase [ubiquinone] iron-sulfur subunit, mitochondrial isoform X1 [K00235; EC 1.3.5.1]
  SDHC (120855538): succinate dehydrogenase cytochrome b560 subunit, mitochondrial [K00236]
  120854588: succinate dehydrogenase [ubiquinone] cytochrome b small subunit, mitochondrial-like [K00237]
  120870161: succinate dehydrogenase [ubiquinone] cytochrome b small subunit, mitochondrial [K00237]
  SDHD (120876244): succinate dehydrogenase [ubiquinone] cytochrome b small subunit, mitochondrial isoform X1 [K00237]
  120872874: cytochrome b-c1 complex subunit Rieske, mitochondrial [K00411; EC 7.1.1.8]
  CYTB (11452037): ubiquinol-cytochrome c reductase cytochrome b subunit [K00412]
  120878741: ubiquinol-cytochrome c reductase cytochrome c1 subunit [K00413]
  120868239: ubiquinol-cytochrome c reductase core subunit 1 [K00414]
  120869321: cytochrome b-c1 complex subunit 6, mitochondrial-like [K00416]
  120876728: cytochrome b-c1 complex subunit 7-like [K00417]
  120878420: cytochrome b-c1 complex subunit 7-like [K00417]
  120863672: ubiquinol-cytochrome c reductase subunit 8 [K00418]
  120871228: ubiquinol-cytochrome c reductase subunit 9 [K00419]
  PIK3CB (120857849): phosphatidylinositol 4,5-bisphosphate 3-kinase catalytic subunit beta isoform [K00922; EC 2.7.1.153]
  PIK3CA (120871400): phosphatidylinositol 4,5-bisphosphate 3-kinase catalytic subunit alpha isoform [K00922; EC 2.7.1.153]
  PIK3CD (120880186): phosphatidylinositol 4,5-bisphosphate 3-kinase catalytic subunit delta isoform isoform X1 [K00922; EC 2.7.1.153]
  APAF1 (120858692): apoptotic protease-activating factor [K02084]
  ATP8 (11452042): F-type H+-transporting ATPase subunit 8 [K02125]
  ATP6 (11452043): F-type H+-transporting ATPase subunit a [K02126]
  ATP5PB (120856687): F-type H+-transporting ATPase subunit b [K02127]
  120880112: F-type H+-transporting ATPase subunit b [K02127]
  ATP5MC3 (120854294): F-type H+-transporting ATPase subunit c [K02128]
  ATP5MC2 (120858350): F-type H+-transporting ATPase subunit c [K02128]
  ATP5MC1 (120867296): F-type H+-transporting ATPase subunit c [K02128]
  ATP5PF (120853628): F-type H+-transporting ATPase subunit 6 [K02131]
  ATP5F1A (120881023): F-type H+-transporting ATPase subunit alpha [K02132]
  ATP5F1B (120857457): F-type H+-transporting ATPase subunit beta [K02133; EC 7.1.2.2]
  ATP5F1D (120863708): F-type H+-transporting ATPase subunit delta [K02134]
  ATP5F1E (120869384): ATP synthase subunit epsilon, mitochondrial [K02135]
  ATP5F1C (120869133): F-type H+-transporting ATPase subunit gamma [K02136]
  ATP5PO (120854539): F-type H+-transporting ATPase subunit O [K02137]
  BAD (120874698): Bcl-2-antagonist of cell death [K02158]
  BAX (120872170): apoptosis regulator BAX isoform X1 [K02159]
  CASP3 (120865721): caspase-3 [K02187; EC 3.4.22.56]
  COX1 (11452040): cytochrome c oxidase subunit 1 [K02256; EC 7.1.1.9]
  COX2 (11452041): cytochrome c oxidase subunit 2 [K02261]
  COX3 (11452044): cytochrome c oxidase subunit 3 [K02262]
  120873178: cytochrome c oxidase subunit 4 isoform 1, mitochondrial [K02263]
  120875477: cytochrome c oxidase subunit 5a [K02264]
  120883559: cytochrome c oxidase subunit 5B, mitochondrial [K02265]
  120872601: cytochrome c oxidase subunit 6B1 [K02267]
  120864707: cytochrome c oxidase subunit 6C-like [K02268]
  120860416: cytochrome c oxidase subunit 7A2, mitochondrial [K02270]
  120865713: cytochrome c oxidase subunit 7C, mitochondrial-like [K02272]
  120866101: cytochrome c oxidase subunit 7C, mitochondrial-like [K02272]
  120866505: cytochrome c oxidase subunit 7C, mitochondrial-like [K02272]
  120871613: cytochrome c oxidase subunit 7C, mitochondrial-like [K02272]
  NOTCH1 (120852153): neurogenic locus notch homolog protein 1 [K02599]
  120856226: phosphatidylinositol 3-kinase regulatory subunit gamma [K02649]
  PIK3R2 (120864210): phosphatidylinositol 3-kinase regulatory subunit beta isoform X1 [K02649]
  PIK3R1 (120879604): phosphatidylinositol 3-kinase regulatory subunit alpha isoform X1 [K02649]
  PSMA1 (120876427): proteasome subunit alpha type-1 [K02725; EC 3.4.25.1]
  120853499: 20S proteasome subunit alpha 2 [K02726; EC 3.4.25.1]
  PSMA2 (120877751): 20S proteasome subunit alpha 2 [K02726; EC 3.4.25.1]
  PSMA3 (120852888): 20S proteasome subunit alpha 7 [K02727; EC 3.4.25.1]
  120856867: 20S proteasome subunit alpha 3 [K02728; EC 3.4.25.1]
  PSMA4 (120875499): 20S proteasome subunit alpha 3 [K02728; EC 3.4.25.1]
  PSMA5 (120856738): 20S proteasome subunit alpha 5 [K02729; EC 3.4.25.1]
  PSMA6 (120875084): 20S proteasome subunit alpha 1 [K02730; EC 3.4.25.1]
  PSMA7 (120869397): proteasome subunit alpha type-7 [K02731; EC 3.4.25.1]
  PSMA8 (120881157): proteasome subunit alpha-type 8 isoform X1 [K02731; EC 3.4.25.1]
  PSMB1 (120862921): 20S proteasome subunit beta 6 [K02732; EC 3.4.25.1]
  PSMB2 (120856429): 20S proteasome subunit beta 4 [K02734; EC 3.4.25.1]
  PSMB3 (120867241): 20S proteasome subunit beta 3 [K02735; EC 3.4.25.1]
  PSMB4 (120855874): 20S proteasome subunit beta 7 [K02736; EC 3.4.25.1]
  PSMB5 (120853425): 20S proteasome subunit beta 5 [K02737; EC 3.4.25.1]
  PSMB6 (120866107): 20S proteasome subunit beta 1 [K02738; EC 3.4.25.1]
  PSMB7 (120851981): 20S proteasome subunit beta 2 [K02739; EC 3.4.25.1]
  PSMD2 (120872021): 26S proteasome regulatory subunit N1 [K03028]
  PSMD4 (120855886): 26S proteasome regulatory subunit N10 [K03029]
  PSMD14 (120854848): 26S proteasome regulatory subunit N11 [K03030]
  PSMD8 (120872488): 26S proteasome regulatory subunit N12 [K03031]
  PSMD1 (120854265): 26S proteasome regulatory subunit N2 [K03032]
  PSMD3 (120867207): 26S proteasome regulatory subunit N3 [K03033]
  PSMD12 (120866915): 26S proteasome regulatory subunit N5 [K03035]
  PSMD11 (120866347): 26S proteasome regulatory subunit N6 [K03036]
  PSMD6 (120868008): 26S proteasome regulatory subunit N7 [K03037]
  PSMD7 (120872682): 26S proteasome regulatory subunit N8 [K03038]
  PSMD13 (120874223): 26S proteasome regulatory subunit N9 [K03039]
  PSMC2 (120878156): 26S proteasome regulatory subunit T1 [K03061]
  PSMC1 (120853543): 26S proteasome regulatory subunit T2 [K03062]
  PSMC6 (120852561): 26S proteasome regulatory subunit T4 [K03064]
  PSMC3 (120876959): 26S proteasome regulatory subunit T5 [K03065]
  PSMC5 (120866943): 26S proteasome regulatory subunit T6 [K03066]
  GSK3B (120871233): glycogen synthase kinase-3 beta isoform X1 [K03083; EC 2.7.11.26]
  CSNK2A1 (120868781): casein kinase II subunit alpha [K03097; EC 2.7.11.1]
  CSNK2A2 (120873120): casein kinase II subunit alpha' isoform X1 [K03097; EC 2.7.11.1]
  TNF (120870534): tumor necrosis factor [K03156]
  EIF2S1 (120852801): eukaryotic translation initiation factor 2 subunit 1 [K03237]
  120860034: heat shock 70 kDa protein 1B [K03283]
  120870564: heat shock 70 kDa protein 1-like [K03283]
  HSPA8 (120876388): heat shock cognate 71 kDa protein [K03283]
  ND1 (11452038): NADH-ubiquinone oxidoreductase chain 1 [K03878; EC 7.1.1.2]
  ND2 (11452039): NADH-ubiquinone oxidoreductase chain 2 [K03879; EC 7.1.1.2]
  ND3 (11452045): NADH-ubiquinone oxidoreductase chain 3 [K03880; EC 7.1.1.2]
  ND4 (11452047): NADH-ubiquinone oxidoreductase chain 4 [K03881; EC 7.1.1.2]
  ND4L (11452046): NADH-ubiquinone oxidoreductase chain 4L [K03882; EC 7.1.1.2]
  ND5 (11452048): NADH-ubiquinone oxidoreductase chain 5 [K03883; EC 7.1.1.2]
  ND6 (11452036): NADH-ubiquinone oxidoreductase chain 6 [K03884; EC 7.1.1.2]
  NDUFS1 (120854582): NADH dehydrogenase (ubiquinone) Fe-S protein 1 [K03934; EC 7.1.1.2]
  NDUFS2 (120855544): NADH dehydrogenase (ubiquinone) Fe-S protein 2 [K03935; EC 7.1.1.2]
  NDUFS3 (120876964): NADH dehydrogenase (ubiquinone) Fe-S protein 3 [K03936; EC 7.1.1.2]
  NDUFS4 (120879301): NADH dehydrogenase (ubiquinone) Fe-S protein 4 [K03937]
  NDUFS5 (120856417): NADH dehydrogenase (ubiquinone) Fe-S protein 5 [K03938]
  NDUFS7 (120863701): NADH dehydrogenase (ubiquinone) Fe-S protein 7 [K03940; EC 7.1.1.2]
  NDUFS8 (120874792): NADH dehydrogenase (ubiquinone) Fe-S protein 8 [K03941; EC 7.1.1.2]
  NDUFV1 (120874786): NADH dehydrogenase (ubiquinone) flavoprotein 1 [K03942; EC 7.1.1.2]
  NDUFV2 (120881071): NADH dehydrogenase (ubiquinone) flavoprotein 2 [K03943; EC 7.1.1.2]
  NDUFV3 (120883165): NADH dehydrogenase (ubiquinone) flavoprotein 3 [K03944]
  120869008: NADH dehydrogenase (ubiquinone) 1 alpha subcomplex subunit 1 [K03945]
  NDUFA1 (120881459): NADH dehydrogenase (ubiquinone) 1 alpha subcomplex subunit 1 [K03945]
  NDUFA2 (120863570): NADH dehydrogenase (ubiquinone) 1 alpha subcomplex subunit 2 [K03946]
  NDUFA5 (120877299): NADH dehydrogenase (ubiquinone) 1 alpha subcomplex subunit 5 [K03949]
  NDUFA6 (120857577): NADH dehydrogenase (ubiquinone) 1 alpha subcomplex subunit 6 [K03950]
  NDUFA7 (120863375): NADH dehydrogenase (ubiquinone) 1 alpha subcomplex subunit 7 [K03951]
  NDUFA8 (120851943): NADH dehydrogenase (ubiquinone) 1 alpha subcomplex subunit 8 [K03952]
  NDUFA9 (120857889): NADH dehydrogenase (ubiquinone) 1 alpha subcomplex subunit 9 [K03953]
  NDUFA10 (120856644): NADH dehydrogenase (ubiquinone) 1 alpha subcomplex subunit 10 [K03954]
  NDUFAB1 (120876132): NADH dehydrogenase (ubiquinone) 1 alpha/beta subcomplex 1, acyl-carrier protein [K03955]
  NDUFA11 (120864867): NADH dehydrogenase (ubiquinone) 1 alpha subcomplex subunit 11 [K03956]
  NDUFB1 (120874989): NADH dehydrogenase (ubiquinone) 1 beta subcomplex subunit 1 [K03957]
  120875577: NADH dehydrogenase (ubiquinone) 1 beta subcomplex subunit 1 [K03957]
  NDUFB2 (120877658): NADH dehydrogenase (ubiquinone) 1 beta subcomplex subunit 2 [K03958]
  NDUFB3 (120854631): NADH dehydrogenase (ubiquinone) 1 beta subcomplex subunit 3 [K03959]
  NDUFB4 (120871175): NADH dehydrogenase (ubiquinone) 1 beta subcomplex subunit 4 [K03960]
  NDUFB5 (120871494): NADH dehydrogenase (ubiquinone) 1 beta subcomplex subunit 5 [K03961]
  NDUFB6 (120861502): NADH dehydrogenase (ubiquinone) 1 beta subcomplex subunit 6 [K03962]
  NDUFB7 (120864108): NADH dehydrogenase (ubiquinone) 1 beta subcomplex subunit 7 [K03963]
  NDUFB8 (120873671): NADH dehydrogenase (ubiquinone) 1 beta subcomplex subunit 8 [K03964]
  NDUFB9 (120878926): NADH dehydrogenase (ubiquinone) 1 beta subcomplex subunit 9 [K03965]
  NDUFB10 (120873174): NADH dehydrogenase (ubiquinone) 1 beta subcomplex subunit 10 [K03966]
  NDUFC1 (120870928): NADH dehydrogenase (ubiquinone) 1 subunit C1 [K03967]
  NDUFC2 (120874275): NADH dehydrogenase (ubiquinone) 1 subunit C2 [K03968]
  C1QB (120855022): complement C1q subcomponent subunit B [K03987]
  C5 (120864869): complement C5 isoform X1 [K03994]
  C6 (120879422): complement component 6 [K03995]
  C7 (120879421): complement component 7 [K03996]
  C8A (120856085): complement component 8 subunit alpha [K03997]
  C8B (120856084): complement component 8 subunit beta [K03998]
  C8G (120859644): complement component 8 subunit gamma [K03999]
  C9 (120879708): complement component 9 [K04000]
  PRKACB (120856949): cAMP-dependent protein kinase catalytic subunit beta isoform X1 [K04345; EC 2.7.11.11]
  PRKACA (120864090): cAMP-dependent protein kinase catalytic subunit alpha [K04345; EC 2.7.11.11]
  PPP3CA (120861873): serine/threonine-protein phosphatase 2B catalytic subunit alpha isoform isoform X1 [K04348; EC 3.1.3.16]
  PPP3CB (120865288): serine/threonine-protein phosphatase 2B catalytic subunit beta isoform isoform X1 [K04348; EC 3.1.3.16]
  PPP3CC (120865483): serine/threonine-protein phosphatase 2B catalytic subunit gamma isoform isoform X1 [K04348; EC 3.1.3.16]
  MAPK1 (120871418): mitogen-activated protein kinase 1 [K04371; EC 2.7.11.24]
  MAPK3 (120876943): mitogen-activated protein kinase 3 [K04371; EC 2.7.11.24]
  120882996: mitogen-activated protein kinase 1-like [K04371; EC 2.7.11.24]
  ATF4 (120857618): cyclic AMP-dependent transcription factor ATF-4 [K04374]
  IL1A (120851458): interleukin-1 alpha [K04383]
  RAC1 (120856144): ras-related C3 botulinum toxin substrate 1 [K04392]
  CASP9 (120880582): caspase 9 [K04399; EC 3.4.22.62]
  MAPK10 (120861535): mitogen-activated protein kinase 10 isoform X1 [K04440; EC 2.7.11.24]
  MAPK9 (120864358): mitogen-activated protein kinase 9 isoform X1 [K04440; EC 2.7.11.24]
  MAPK8 (120865345): mitogen-activated protein kinase 8 isoform X1 [K04440; EC 2.7.11.24]
  MAPK12 (120857807): mitogen-activated protein kinase 12 [K04441; EC 2.7.11.24]
  MAPK11 (120857808): mitogen-activated protein kinase 11 isoform X1 [K04441; EC 2.7.11.24]
  MAPK13 (120870210): mitogen-activated protein kinase 13 isoform X1 [K04441; EC 2.7.11.24]
  MAPK14 (120870211): mitogen-activated protein kinase 14 isoform X1 [K04441; EC 2.7.11.24]
  ATF2 (120854293): cyclic AMP-dependent transcription factor ATF-2 isoform X1 [K04450]
  DDIT3 (120857494): DNA damage-inducible transcript 3 [K04452]
  IL1B (120851459): interleukin-1 beta [K04519]
  SOD1 (120854180): superoxide dismutase, Cu-Zn family [K04565; EC 1.15.1.1]
  120855806: superoxide dismutase, Cu-Zn family [K04565; EC 1.15.1.1]
  CACNA1B (120852240): voltage-dependent N-type calcium channel subunit alpha-1B isoform X1 [K04849]
  CACNA1C (120857839): voltage-dependent L-type calcium channel subunit alpha-1C isoform X1 [K04850]
  CACNA1D (120868392): voltage-dependent L-type calcium channel subunit alpha-1D isoform X1 [K04851]
  CACNA1F (120881638): voltage-dependent L-type calcium channel subunit alpha-1F [K04853]
  CACNA1S (120880100): voltage-dependent L-type calcium channel subunit alpha-1S isoform X1 [K04857]
  ITPR1 (120867669): inositol 1,4,5-trisphosphate receptor type 1 isoform X1 [K04958]
  ITPR2 (120858499): inositol 1,4,5-trisphosphate receptor type 2 [K04959]
  ITPR3 (120869823): inositol 1,4,5-trisphosphate receptor type 3 isoform X1 [K04960]
  RYR1 (120873294): ryanodine receptor 1 [K04961]
  120860476: ryanodine receptor 2-like [K04962]
  120865404: ryanodine receptor 2-like [K04962]
  RYR3 (120853265): ryanodine receptor 3 [K04963]
  GRIN1 (120852162): glutamate receptor ionotropic, NMDA 1 isoform X1 [K05208]
  120855629: glutamate receptor ionotropic, NMDA 2A [K05209]
  GRIN2B (120858879): glutamate receptor ionotropic, NMDA 2B [K05210]
  GRIN2C (120866712): glutamate receptor ionotropic, NMDA 2C [K05211]
  GRIN2D (120872196): glutamate receptor ionotropic, NMDA 2D [K05212]
  GRIN3A (120861634): glutamate receptor ionotropic, NMDA 3A [K05213]
  GRIN3B (120863718): glutamate receptor ionotropic, NMDA 3B [K05214]
  IL6 (120878073): interleukin-6 [K05405]
  PRNP (120868932): major prion protein [K05634]
  LAMC1 (120880477): laminin, gamma 1 [K05635]
  FYN (120862488): tyrosine-protein kinase Fyn isoform X1 [K05703; EC 2.7.10.2]
  VDAC1 (120863663): voltage-dependent anion-selective channel protein 1 [K05862]
  120862122: ADP/ATP translocase 2-like [K05863]
  SLC25A4 (120865728): ADP/ATP translocase 1 [K05863]
  SLC25A31 (120870953): ADP/ATP translocase 4 [K05863]
  SLC25A5 (120881444): ADP/ATP translocase 2 [K05863]
  SLC25A6 (120882423): ADP/ATP translocase 3 [K05863]
  CREB1 (120854564): cyclic AMP-responsive element-binding protein 1 isoform X1 [K05870]
  PRKCD (120868385): protein kinase C delta type isoform X1 [K06068; EC 2.7.11.13]
  PPP3R1 (120851376): calcineurin subunit B type 1 [K06268]
  PPP3R2 (120864045): calcineurin subunit B type 2 [K06268]
  CAV1 (120878211): caveolin-1 isoform X1 [K06278]
  NCAM1 (120876261): neural cell adhesion molecule 1 isoform X1 [K06491]
  NCAM2 (120882138): neural cell adhesion molecule 2 [K06491]
  ADRM1 (120868801): 26S proteasome regulatory subunit N13 [K06691]
  PSMD9 (120871081): 26S proteasome regulatory subunit N4 [K06693]
  120851630: tubulin alpha-1A chain-like [K07374]
  120854340: tubulin alpha-1A chain-like [K07374]
  120854341: tubulin alpha-4A chain [K07374]
  TUBA8 (120857825): tubulin alpha-8 chain [K07374]
  120858186: tubulin alpha-1B chain [K07374]
  120858187: tubulin alpha-1A chain isoform X1 [K07374]
  120858188: tubulin alpha-1C chain-like isoform X1 [K07374]
  120859882: tubulin alpha-1C chain-like [K07374]
  120861269: tubulin alpha-1A chain isoform X1 [K07374]
  120861271: tubulin alpha-1C chain isoform X1 [K07374]
  TUBAL3 (120869479): tubulin alpha chain-like 3 [K07374]
  120871336: tubulin alpha-3 chain [K07374]
  120871340: tubulin alpha-3 chain-like [K07374]
  120852227: tubulin beta chain [K07375]
  TUBB4A (120864876): tubulin beta-4A chain [K07375]
  TUBB1 (120869383): tubulin beta-1 chain [K07375]
  120869964: tubulin beta-2A chain [K07375]
  120869965: tubulin beta-2B chain [K07375]
  TUBB (120870506): tubulin beta chain [K07375]
  120873331: tubulin beta-3 chain [K07375]
  TUBB6 (120881051): tubulin beta-6 chain [K07375]
  120858556: ras-related C3 botulinum toxin substrate 2 [K07860]
  120861180: ras-related C3 botulinum toxin substrate 2 [K07860]
  120872959: cytochrome b-245 light chain isoform X1 [K08009]
  NCF2 (120880475): neutrophil cytosol factor 2 isoform X1 [K08010]
  NCF1 (120878158): neutrophil cytosol factor 1 [K08011]
  120858568: neutrophil cytosol factor 4 [K08012]
  120861194: neutrophil cytosol factor 4 [K08012]
  120853102: cytochrome c [K08738]
  120868878: cytochrome c-like [K08738]
  120869738: cytochrome c [K08738]
  120879858: cytochrome c-like [K08738]
  120881956: cytochrome c-like [K08738]
  EIF2AK3 (120851473): eukaryotic translation initiation factor 2-alpha kinase 3 [K08860; EC 2.7.11.1]
  CREB5 (120877414): cyclic AMP-responsive element-binding protein 5 isoform X1 [K09047]
  CREB3L4 (120855782): cyclic AMP-responsive element-binding protein 3-like protein 4 isoform X1 [K09048]
  CREB3L3 (120864822): cyclic AMP-responsive element-binding protein 3-like protein 3 isoform X1 [K09048]
  CREB3L1 (120876928): cyclic AMP-responsive element-binding protein 3-like protein 1 isoform X1 [K09048]
  CREB3L2 (120877626): cyclic AMP-responsive element-binding protein 3-like protein 2 [K09048]
  CREB3 (120880365): cyclic AMP-responsive element-binding protein 3 isoform X1 [K09048]
  ATF6B (120870582): cyclic AMP-dependent transcription factor ATF-6 beta isoform X1 [K09049]
  EGR1 (120863606): early growth response protein 1 [K09203]
  HSPA5 (120851994): endoplasmic reticulum chaperone BiP [K09490; EC 5.6.1.10]
  120855145: stress-induced-phosphoprotein 1 [K09553]
  STIP1 (120874652): stress-induced-phosphoprotein 1 [K09553]
  PPIF (120865368): peptidyl-prolyl cis-trans isomerase F, mitochondrial [K09565; EC 5.2.1.8]
  KIF5C (120854774): kinesin heavy chain [K10396; EC 5.6.1.3]
  KIF5A (120857495): kinesin heavy chain isoform X1 [K10396; EC 5.6.1.3]
  KIF5B (120869020): kinesin-1 heavy chain isoform X1 [K10396; EC 5.6.1.3]
  KLC4 (120870076): kinesin light chain 4 isoform X1 [K10407]
  KLC3 (120872305): kinesin light chain 3 [K10407]
  KLC2 (120874725): kinesin light chain 2 isoform X1 [K10407]
  KLC1 (120875142): kinesin light chain 1 isoform X1 [K10407]
  120876044: NADH dehydrogenase (ubiquinone) 1 beta subcomplex subunit 11 [K11351]
  NDUFB11 (120882068): NADH dehydrogenase (ubiquinone) 1 beta subcomplex subunit 11 [K11351]
  NDUFA12 (120858346): NADH dehydrogenase (ubiquinone) 1 alpha subcomplex subunit 12 [K11352]
  NDUFA13 (120864305): NADH dehydrogenase (ubiquinone) 1 alpha subcomplex subunit 13 [K11353]
  CCL5 (120866379): C-C motif chemokine 5 [K12499]
  CAV2 (120878213): caveolin-2 [K12958]
  CAV3 (120867683): caveolin-3 [K12959]
  VDAC2 (120865264): voltage-dependent anion-selective channel protein 2 [K15040]
  120853636: LOW QUALITY PROTEIN: uncharacterized protein LOC120853636 [K15041]
  VDAC3 (120865850): voltage-dependent anion-selective channel protein 3 isoform X1 [K15041]
  MCU (120865296): calcium uniporter protein, mitochondrial isoform X1 [K20858]
  CYBB (120882340): cytochrome b-245 heavy chain [K21421; EC 1.-.-.-]
